Pathway: Nucleotide excision repair - Moritella sp. 36
KEGG pathway moq03420
Organism: Moritella sp. 36 (Prokaryotes > Bacteria > other Gammaproteobacteria > Moritella)
Projected from a reference pathway through KEGG orthologs, so not all of it need apply to this organism.
Only part of this genome's gene assignments is listed here.
Class: Genetic Information Processing > Replication and repair

Genes
* ligA (HWV03_16070): DNA ligase (NAD+) [K01972; EC 6.5.1.2]
* polA (HWV03_21795): DNA polymerase I [K02335; EC 2.7.7.7]
* uvrD (HWV03_22000): ATP-dependent DNA helicase UvrD/PcrA/SRS2 [K03657; EC 5.6.2.4]
* uvrA (HWV03_00905): excinuclease ABC subunit A [K03701]
* uvrB (HWV03_07730): excinuclease ABC subunit B [K03702]
* uvrC (HWV03_05205): excinuclease ABC subunit C [K03703]
* mfd (HWV03_10600): transcription-repair coupling factor (superfamily II helicase) [K03723; EC 5.6.2.4]
